UDP-N-acetyl-alpha-D-glucosamine biosynthesis in Eurystomus gularis

Class: Nucleotide-sugar biosynthesis. Proteins placed by automatic annotation (unreviewed entries).

Sub-pathway: N-acetyl-alpha-D-glucosamine 1-phosphate from alpha-D-glucosamine 6-phosphate (route I)
Step 1 of 2: glucosamine-phosphate N-acetyltransferase (EC 2.3.1.4). Genes: Gnpnat1 (EURGUL_R09563, A0A7L4DQW3)
  D-glucosamine 6-phosphate + acetyl-CoA = N-acetyl-D-glucosamine 6-phosphate + CoA + H(+) [RHEA:10292]
Step 2 of 2: phosphoacetylglucosamine mutase (EC 5.4.2.3). Genes: Pgm3 (EURGUL_R13744, A0A7L4D8B8)
  N-acetyl-alpha-D-glucosamine 1-phosphate = N-acetyl-D-glucosamine 6-phosphate [RHEA:23804]

Sub-pathway: alpha-D-glucosamine 6-phosphate from D-fructose 6-phosphate
Step 1 of 1: glutamine--fructose-6-phosphate transaminase (isomerizing) (EC 2.6.1.16). Genes: Gfpt1 (EURGUL_R03689, A0A7L4D4V9), Gfpt2 (EURGUL_R11717, A0A7L4DJ96)
  D-fructose 6-phosphate + L-glutamine = D-glucosamine 6-phosphate + L-glutamate [RHEA:13237]
